Alternate Carbon Metabolism in Chitinilyticum litopenaei DSM 21440
Subsystem of EMBL GEMs Chitinilyticum litopenaei DSM 21440, a genome-scale metabolic model of Chitinilyticum litopenaei DSM 21440. It holds 50 reactions and 40 genes.
The model file names no subsystems; reactions are grouped by the subsystem or pathway that their identifiers have in BiGG, VMH, KEGG or MetaCyc, so a group may be only a fragment of its pathway.

1. Arabinose-5-phosphate isomerase (A5PISO), EC 5.3.1.13
   D-Ribulose 5-phosphate ⇌ D-Arabinose 5-phosphate  (cytosol)
   Genes: WP_028454544.1

2. N-acetylmuramate 6-phosphate hydrolase (ACM6PH), EC 4.2.1.126
   N-acetylmuramate 6-phosphate + H2O → N-Acetyl-D-glucosamine 6-phosphate + D-Lactate  (cytosol)

3. Alcohol dehydrogenase (methanol) (ALCD1), EC 1.1.1.244
   Methanol + NAD+ ⇌ Formaldehyde + H+ + NADH  (cytosol)

4. Alcohol dehydrogenase (glycerol) (ALCD19), EC 1.1.1.72
   D-Glyceraldehyde + H+ + NADH ⇌ Glycerol + NAD+  (cytosol)
   Genes: WP_028456257.1

5. Alcohol dehydrogenase (butanol) (ALCD4), EC 1.1.1, 1.1.1.-
   NAD+ + Butanol ⇌ Butanal + H+ + NADH  (cytosol)
   Genes: WP_028456257.1

6. Allantoate amidohydrolase (ALLTAMH), EC 3.5.3.9
   Allantoate + 2 H+ + 2 H2O → CO2 + 2 Ammonium + (-)-Ureidoglycolate  (cytosol)

7. L-fucose isomerase (ARABDI), EC 5.3.1.3
   D Arabinose ⇌ D-Ribulose  (cytosol)
   Genes: WP_028455432.1

8. 3,5-cyclic-nucleotide phosphodiesterase (CDGUNPD)
   H2O + Cyclic diguanosine monophosphate → H+ + 5-Phosphoguanylyl(3->5)guanosine  (cytosol)
   Genes: WP_028454728.1 or WP_028454827.1 or WP_028454918.1 or WP_043648351.1 or WP_043648703.1 or WP_051304555.1 or WP_051304597.1 or WP_051304630.1 or WP_051304718.1 or WP_081686697.1

9. Cytidine hydrolase (CYTDH), EC 3.2.2.8
   Cytidine + H2O → Cytosine + D-Ribose  (cytosol)

10. Ribokinase (RBK), EC 2.7.1.15
   ATP + D-Ribose → ADP + H+ + Alpha-D-Ribose 5-phosphate  (cytosol)
   Genes: WP_028456095.1

11. Phosphopentomutase (PPM), EC 5.4.2, 5.4.2.2, 5.4.2.7
   Alpha-D-Ribose 1-phosphate ⇌ Alpha-D-Ribose 5-phosphate  (cytosol)
   Genes: WP_028455771.1

12. Ribose 5-phosphate phosphatase (R5PP)
   H2O + Alpha-D-Ribose 5-phosphate → Phosphate + D-Ribose  (cytosol)
   Genes: WP_028454621.1

13. Deoxyribokinase (DRBK), EC 2.7.1.15
   ATP + Deoxyribose → 2-Deoxy-D-ribose 5-phosphate + ADP + H+  (cytosol)
   Genes: WP_028456095.1

14. Deoxyribose-phosphate aldolase (DRPA), EC 4.1.2.4
   2-Deoxy-D-ribose 5-phosphate → Acetaldehyde + Glyceraldehyde 3-phosphate  (cytosol)

15. Aldehyde dehydrogenase (acetaldehyde, NAD) (ALDD2x), EC 1.2.1.5
   Acetaldehyde + H2O + NAD+ → Acetate + 2 H+ + NADH  (cytosol)
   Genes: WP_051304579.1

16. Fructose-1-phosphate kinase (FRUK), EC 2.7.1.56
   ATP + D-Fructose 1-phosphate → ADP + D-Fructose 1,6-bisphosphate + H+  (cytosol)

17. Glycerol-3-phosphate dehydrogenase (NADP) (G3PD2), EC 1.1.1.94
   Glycerol 3-phosphate + NADP+ ⇌ Dihydroxyacetone phosphate + H+ + NADPH  (cytosol)
   Genes: WP_028456239.1

18. Glycerol-3-phosphatase (G3PT), EC 3.1.3.21
   Glycerol 3-phosphate + H2O → Glycerol + Phosphate  (cytosol)
   Genes: WP_028454621.1 or WP_028455430.1 or WP_028455681.1

19. Glucosamine-6-phosphate deaminase (G6PDA), EC 3.5.99.6
   D-Glucosamine 6-phosphate + H2O → D-Fructose 6-phosphate + Ammonium  (cytosol)
   Genes: WP_028454596.1

20. D-fructose 6-phosphate phosphatase (F6PP)
   D-Fructose 6-phosphate + H2O → D-Fructose + Phosphate  (cytosol)
   Genes: WP_028454621.1

21. Hexokinase (D-fructose:ATP) (HEX7), EC 2.7.1.4
   ATP + D-Fructose → ADP + D-Fructose 6-phosphate + H+  (cytosol)
   Genes: WP_028455605.1 or WP_043649001.1

22. Xylose isomerase (XYLI2), EC 5.3.1.5
   D-Glucose ⇌ D-Fructose  (cytosol)

23. Glycolate oxidase (GLYCTO2)
   Glycolate + Ubiquinone-8 → Glyoxylate + Ubiquinol-8  (cytosol)

24. Gluconokinase (GNK), EC 2.7.1.12
   ATP + D-Gluconate → 6-Phospho-D-gluconate + ADP + H+  (cytosol)
   Genes: WP_081686995.1

25. Hydroxypyruvate reductase (NADH) (HPYRRx), EC 1.1.1.81
   H+ + Hydroxypyruvate + NADH → (R)-Glycerate + NAD+  (cytosol)
   Genes: WP_028454528.1 or WP_028455262.1

26. Ketoinositol reductase (INOSR)
   Myo-Inositol + NADP+ ⇌ H+ + NADPH + 2-Inosose  (cytosol)

27. Lactaldehyde dehydrogenase (LCADi), EC 1.2.1.22
   H2O + L-Lactaldehyde + NAD+ → 2 H+ + L-Lactate + NADH  (cytosol)
   Genes: WP_028454593.1

28. Lacaldehyde reductase (S-propane-1,2-diol forming) (LCARS), EC 1.1.1.77
   H+ + L-Lactaldehyde + NADH ⇌ (S)-Propane-1,2-diol + NAD+  (cytosol)

29. 2-Oxobutanoate formate lyase (OBTFL), EC 2.3.1.54
   2-Oxobutanoate + CoA → Formate + Propanoyl-CoA  (cytosol)
   Genes: WP_028454372.1 or (WP_028454372.1 and WP_028454373.1)

30. 2-methylcitrate synthase (MCITS), EC 2.3.3.5
   H2O + Oxaloacetate + Propanoyl-CoA → 2-Methylcitrate + CoA + H+  (cytosol)

31. 2-methylcitrate dehydratase (MCITD), EC 4.2.1.79
   2-Methylcitrate → Cis-2-Methylaconitate + H2O  (cytosol)

32. 2-methylisocitrate dehydratase (MICITDr), EC 4.2.1.99
   Cis-2-Methylaconitate + H2O ⇌ Methylisocitrate  (cytosol)
   Genes: WP_028455096.1

33. Methylisocitrate lyase (MCITL2), EC 4.1.3.30
   Methylisocitrate ⇌ Pyruvate + Succinate  (cytosol)

34. Pyruvate synthase (POR3b)
   2-Oxobutanoate + CoA + Ferredoxin (oxidized form 4:2) ⇌ CO2 + H+ + Propanoyl-CoA + Ferredoxin (reduced form 4:2)  (cytosol)

35. Phosphate acetyltransferase (PTA2), EC 2.3.1.8
   Phosphate + Propanoyl-CoA → CoA + Propanoyl phosphate  (cytosol)
   Genes: WP_028453872.1

36. Propionate kinase (PPAKr), EC 2.7.2.15
   ADP + Propanoyl phosphate ⇌ ATP + Propionate (n-C3:0)  (cytosol)
   Genes: WP_028454021.1

37. Acetate-CoA ligase (ADP-forming) (ACCOAL), EC 6.2.1.13
   ATP + CoA + Propionate (n-C3:0) → ADP + Phosphate + Propanoyl-CoA  (cytosol)
   Genes: WP_028455527.1

38. Phosphomannomutase (PMANM), EC 5.4.2.8
   D-Mannose 1-phosphate ⇌ D-Mannose 6-phosphate  (cytosol)
   Genes: WP_028454707.1

39. Mannose 6-phosphate phosphatase (MN6PP)
   H2O + D-Mannose 6-phosphate → D-Mannose + Phosphate  (cytosol)
   Genes: WP_028454621.1 or WP_028454879.1

40. Hexokinase (D-mannose:ATP) (HEX4), EC 2.7.1.7
   ATP + D-Mannose → ADP + H+ + D-Mannose 6-phosphate  (cytosol)

41. UDPglucose 4-epimerase (UDPG4E), EC 5.1.3.2
   UDPglucose ⇌ UDPgalactose  (cytosol)
   Genes: WP_028456242.1 or WP_028456718.1

42. Amylomaltase (maltotriose) (AMALT1), EC 2.4.1.25
   Maltose + Maltotriose → D-Glucose + Maltotetraose  (cytosol)
   Genes: WP_028455769.1

43. Amylomaltase (maltotetraose) (AMALT2), EC 2.4.1.25
   Maltose + Maltotetraose → D-Glucose + Maltopentaose  (cytosol)
   Genes: WP_028455769.1

44. Amylomaltase (maltopentaose) (AMALT3), EC 2.4.1.25
   Maltose + Maltopentaose → D-Glucose + Maltohexaose  (cytosol)
   Genes: WP_028455769.1

45. Amylomaltase (maltohexaose) (AMALT4), EC 2.4.1.25
   Maltose + Maltohexaose → D-Glucose + Maltoheptaose  (cytosol)
   Genes: WP_028455769.1

46. Maltodextrin phosphorylase (maltoheptaose) (MLTP3), EC 2.4.1.1
   Maltoheptaose + Phosphate ⇌ D-Glucose 1-phosphate + Maltohexaose  (cytosol)

47. Maltodextrin phosphorylase (maltopentaose) (MLTP1), EC 2.4.1.1
   Maltopentaose + Phosphate ⇌ D-Glucose 1-phosphate + Maltotetraose  (cytosol)

48. Maltodextrin phosphorylase (maltohexaose) (MLTP2), EC 2.4.1.1
   Maltohexaose + Phosphate ⇌ D-Glucose 1-phosphate + Maltopentaose  (cytosol)

49. Phosphoglucomutase (PGMT), EC 5.4.2.5
   D-Glucose 1-phosphate ⇌ D-Glucose 6-phosphate  (cytosol)
   Genes: WP_028456453.1 or WP_051304701.1

50. Maltodextrin glucosidase (maltotetraose) (MLTG2)
   H2O + Maltotetraose → D-Glucose + Maltotriose  (cytosol)